Organism: Amborella trichopoda
Source: MapMan bin assignment (PLAZA 5.0)

Glutamate O-carboxy-methyltransferase (1):
ATR0579G089

Type-I arginine N-methyltransferase (1):
ATR0815G030

Type-II arginine N-methyltransferase (1):
ATR0317G049

O-carboxy-methyltransferase (1):
ATR0580G192

MapMan bin: Protein modification > methylation
Identifier: 18.10
Parent bin: Protein modification
Child terms with annotated genes: Protein modification > methylation > glutamate O-carboxy-methyltransferase (1); Protein modification > methylation > type-I arginine N-methyltransferase (PRMT10) (1); Protein modification > methylation > type-II arginine N-methyltransferase (PRMT7) (1); Protein modification > methylation > protein-S-isoprenylcysteine O-carboxy-methyltransferase (1)
